A KEGG organism pathway
Organism: Gordonia rubripertincta (Prokaryotes > Bacteria > Actinomycetota > Gordonia)
The steps and any description are KEGG's general ones. This genome's genes are matched to them by orthology.

## Reaction sequence 1
(1) Acetyl-CoA <=> Acetyl phosphate. Acetyl-CoA + Orthophosphate <=> CoA + Acetyl phosphate (R00230, EC 2.3.1.8). Catalysed by phosphate acetyltransferase: pta (GCWB2_21910).
(2) Acetyl phosphate <=> Acetate. ATP + Acetate <=> ADP + Acetyl phosphate (R00315, EC 2.7.2.1). Catalysed by acetate kinase: ackA (GCWB2_21905).

## Further reactions
- L-Cysteate => Taurine. L-Cysteate <=> Taurine + CO2 (R01682, EC 4.1.1.15). Catalysed by glutamate decarboxylase: gadB (GCWB2_01500).
- L-Glutamate => 2-Oxoglutarate. L-Glutamate + NAD+ + H2O <=> 2-Oxoglutarate + Ammonia + NADH + H+ (R00243, EC 1.4.1.2). Catalysed by glutamate dehydrogenase: gdh (GCWB2_15245).
- Taurine => 5-L-Glutamyl-taurine. (5-L-Glutamyl)-peptide + Taurine <=> Peptide + 5-L-Glutamyl-taurine (R01687, EC 2.3.2.2). Catalysed by gamma-glutamyltranspeptidase / glutathione hydrolase: ggt (GCWB2_06665).
- Taurine => Aminoacetaldehyde + Sulfite. Taurine + 2-Oxoglutarate + Oxygen <=> Sulfite + Aminoacetaldehyde + Succinate + CO2 (R05320, EC 1.14.11.17). Catalysed by taurine dioxygenase: tauD (GCWB2_07030).
- L-Alanine <=> Pyruvate. L-Alanine + NAD+ + H2O <=> Pyruvate + Ammonia + NADH + H+ (R00396, EC 1.4.1.1). Catalysed by alanine dehydrogenase: ald4 (GCWB2_14455).
- 3-Sulfino-L-alanine => Hypotaurine. 3-Sulfino-L-alanine <=> Hypotaurine + CO2 (R02466, EC 4.1.1.15). Catalysed by glutamate decarboxylase: gadB.

## Compounds on the reference map, across all species
Pyruvate; Acetyl-CoA; L-Glutamate; 2-Oxoglutarate; Acetate; L-Alanine; Acetaldehyde; Sulfite; L-Cysteine; Acetyl phosphate; Taurine; L-Cysteate; Hypotaurine; Sulfoacetaldehyde; 3-Sulfino-L-alanine; Cysteamine; Taurocyamine; N-Phosphotaurocyamine; Taurocholate; 2-Hydroxyethanesulfonate; 5-L-Glutamyl-taurine; Aminoacetaldehyde; Sulfoacetate; Sulfoacetyl-CoA

Name of this pathway: Taurine and hypotaurine metabolism - Gordonia rubripertincta
KEGG pathway gru00430
Class: Metabolism > Metabolism of other amino acids

## Modules complete in this genome
- Phosphate acetyltransferase-acetate kinase pathway, acetyl-CoA => acetate (M00579)

## Related pathways
- Cysteine and methionine metabolism; Cyanoamino acid metabolism; Glutathione metabolism; Pyruvate metabolism; Sulfur metabolism
